Organism: Rattus norvegicus (translated from human by orthology)

Regulation collected from pathway and interaction resources:
- Tp53 (Cellular tumor antigen p53) induces transcription of [this gene product] [ExTRI, NTNU.Curated; PMID 19100681]

Target: Pdf
Identifier: F1LVY9